Pathway: Phenazine biosynthesis - Rhodococcus antarcticus
KEGG pathway rant00405
Organism: Rhodococcus antarcticus (Prokaryotes > Bacteria > Actinomycetota > Rhodococcus)
Projected from a reference pathway through KEGG orthologs, so not all of it need apply to this organism.
Class: Metabolism > Biosynthesis of other secondary metabolites

Reactions
* 5-Methylphenazine-1-carboxylate => Pyocyanine. 5-Methylphenazine-1-carboxylate + NADH + Oxygen <=> Pyocyanine + NAD+ + CO2 + H2O (R11346, EC 1.14.13.218). Catalysed by 5-methylphenazine-1-carboxylate 1-monooxygenase: RHODO2019_18205.
* Chorismate => Anthranilate. Chorismate + L-Glutamine <=> Anthranilate + Pyruvate + L-Glutamate (R00986, EC 4.1.3.27). Catalysed by anthranilate synthase component I: RHODO2019_09540.
* Phenazine-1-carboxylate => 1-Hydroxyphenazine. Phenazine-1-carboxylate + NADH + Oxygen + H+ <=> 1-Hydroxyphenazine + NAD+ + CO2 + H2O (R11578, EC 1.14.13.218). Catalysed by 5-methylphenazine-1-carboxylate 1-monooxygenase: RHODO2019_18205.
